Organism: Terfezia boudieri ATCC MYA-4762. Proteins placed by automatic annotation (unreviewed entries).

Member: glutathione gamma-glutamate hydrolase (EC 3.4.19.13); gamma-glutamyltransferase (EC 2.3.2.2). Genes: L211DRAFT_789073 (A0A3N4LKH5)
  glutathione + H2O = L-cysteinylglycine + L-glutamate [RHEA:28807]
  an N-terminal (5-L-glutamyl)-[peptide] + an alpha-amino acid = 5-L-glutamyl amino acid + an N-terminal L-alpha-aminoacyl-[peptide] [RHEA:23904]
  an S-substituted glutathione + H2O = an S-substituted L-cysteinylglycine + L-glutamate [RHEA:59468]

Pathway: glutathione metabolism (sulfur metabolism) in Terfezia boudieri ATCC MYA-4762.
